L-homocysteine biosynthesis in Mucor circinelloides 1006PhL

Class: Amino-acid biosynthesis. Proteins placed by automatic annotation (unreviewed entries).

Sub-pathway: L-homocysteine from S-adenosyl-L-homocysteine
Step 1 of 1: adenosylhomocysteinase (EC 3.13.2.1). Genes: HMPREF1544_06259 (S2J9Y7)
  S-adenosyl-L-homocysteine + H2O = L-homocysteine + adenosine [RHEA:21708]
